UDP-N-acetyl-alpha-D-glucosamine biosynthesis in Enterococcus sulfureus ATCC 49903

Class: Nucleotide-sugar biosynthesis. Proteins placed by automatic annotation (unreviewed entries).

Sub-pathway: UDP-N-acetyl-alpha-D-glucosamine from N-acetyl-alpha-D-glucosamine 1-phosphate
Step 1 of 1: UDP-N-acetylglucosamine diphosphorylase (EC 2.7.7.23); glucosamine-1-phosphate N-acetyltransferase (EC 2.3.1.157). Genes: glmU (I573_00834, S0PC78)
  N-acetyl-alpha-D-glucosamine 1-phosphate + UTP + H(+) = UDP-N-acetyl-alpha-D-glucosamine + diphosphate [RHEA:13509]
  alpha-D-glucosamine 1-phosphate + acetyl-CoA = N-acetyl-alpha-D-glucosamine 1-phosphate + CoA + H(+) [RHEA:13725]
